Sterol biosynthesis

Organism: Eucalyptus grandis
Source: Plant Reactome R-EGR-1119370; GO: sterol biosynthetic process (GO:0016126)

Inferred computationally, by protein orthology, from the curated rice pathway; names of forms and residue numbers follow that pathway's proteins.

Part of: Secondary metabolism

Steps, following the curated links (steps without a link are placed after those that make their inputs):

Step 1: Farnesyl-diphosphate farnesyltransferase
Inputs: FAPP
Outputs: PPi + PSQPP
Compartment: cytosol
Catalyst: LOC104453372, obsolete farnesyl-diphosphate farnesyltransferase activity (EC 2.5.1.21)
Where:
  FAPP = 2-trans,6-trans-farnesyl diphosphate(3-)
  PSQPP = presqualene diphosphate
Next: step 2

Step 2: presqualene diphosphate+NAD(P)H->squalene+NAD(P)++diphosphate
Inputs: PSQPP + NAD(P)H
Outputs: SQNE + NAD(P)+ + PPi
Compartment: cytosol
Catalyst: LOC104453372, obsolete farnesyl-diphosphate farnesyltransferase activity (EC 2.5.1.21)
Where:
  NAD(P)H = any of NADH, NADPH
  SQNE = squalene
  NAD(P)+ = any of NAD+, NADP+

Step 3: Cycloartenol synthase
Inputs: SQOX
Outputs: cycloartenol
Compartment: cytosol
Catalyst: Homologues of cycloartenol synthase (LOC_OS11G18340.1), cycloartenol synthase activity (EC 5.4.99.8)
Where:
  SQOX = (S)-2,3-epoxysqualene
  Homologues of cycloartenol synthase (LOC_OS11G18340.1) = any of LOC104418125, LOC104454355, EUGRSUZ_D02460, LOC104452268
Next: step 4

Step 4: S-adenosyl-L-methionine+cycloartenol->S-adenosyl-L-homocysteine+24-methylenecycloartenol
Inputs: AdoMet + cycloartenol
Outputs: AdoHcy + 24-methylenecycloartenol
Compartment: cytosol
Catalyst: Homologues of cycloartenol-C-24-methyltransferase 1 (LOC_OS07G10600.1), sterol 24-C-methyltransferase activity (EC 2.1.1.41)
Where:
  AdoMet = S-adenosyl-L-methionine zwitterion
  AdoHcy = S-adenosyl-L-homocysteine zwitterion
  Homologues of cycloartenol-C-24-methyltransferase 1 (LOC_OS07G10600.1) = any of LOC104455966, EUGRSUZ_G03316, LOC104454641, LOC104454642

Step 5: (4alpha)-methyl-(5alpha)-ergosta-8,14,24(28)-trien-3beta-ol+NADPH->4alpha-methylfecosterol+NADP+
Inputs: (4alpha)-methyl-(5alpha)-ergosta-8,14,24(28)-trien-3beta-ol + NADPH
Outputs: 4alpha-methylfecosterol + NADP+
Compartment: cytosol
Catalyst: Homologues of delta14-sterol reductase (LOC_OS01G25189.1), Delta14-sterol reductase activity (EC 1.3.1.70)
Where:
  Homologues of delta14-sterol reductase (LOC_OS01G25189.1) = any of LOC104443743, LOC104438487
Next: step 6

Step 6: 4alpha-methylfecosterol->24-methylenelophenol
Inputs: 4alpha-methylfecosterol
Outputs: 24-methylenelophenol
Compartment: cytosol
Catalyst: LOC104422216, cholestenol delta-isomerase activity (EC 5.3.3.5)
Where:
  24-methylenelophenol = 24-methylidenelophenol

Step 7: 5-dehydro episterol+NADPH->24-methylenecholesterol+NADP+
Inputs: 5-dehydro episterol + NADPH
Outputs: 24-methylenecholesterol + NADP+
Compartment: cytosol
Catalyst: LOC104450695, 7-dehydrocholesterol reductase activity (EC 1.3.1.21)

Genes (13): EUGRSUZ_D02460, EUGRSUZ_G03316, LOC104418125, LOC104422216, LOC104438487, LOC104443743, LOC104450695, LOC104452268, LOC104453372, LOC104454355, LOC104454641, LOC104454642, LOC104455966